# Protein homeostasis > ubiquitin-proteasome system > membrane-associated protein degradation > ER-associated protein degradation (ERAD) > substrate extraction

Organism: Dioscorea dumetorum
Source: MapMan bin assignment (PLAZA 5.0)

Protein homeostasis > ubiquitin-proteasome system > membrane-associated protein degradation > ER-associated protein degradation (ERAD) > substrate extraction > substrate-to-CDC48 bridging factor (PUX1) (1):
- DDU556G1415

Protein homeostasis > ubiquitin-proteasome system > membrane-associated protein degradation > ER-associated protein degradation (ERAD) > substrate extraction > membrane protein retrotranslocase (DFM1) (5):
- DDU030G0012
- DDU272G0096
- DDU353G0011
- DDU486G0018
- DDU613G0709

Identifier: 19.2.4.2.2
Parent bin: Protein homeostasis > ubiquitin-proteasome system > membrane-associated protein degradation > ER-associated protein degradation (ERAD)
Child terms with annotated genes: Protein homeostasis > ubiquitin-proteasome system > membrane-associated protein degradation > ER-associated protein degradation (ERAD) > substrate extraction > substrate-to-CDC48 bridging factor (PUX1) (1); Protein homeostasis > ubiquitin-proteasome system > membrane-associated protein degradation > ER-associated protein degradation (ERAD) > substrate extraction > membrane protein retrotranslocase (DFM1) (5)
